Organism: Glycine max
Source: MapMan bin assignment (PLAZA 5.0)

Genes assigned to this bin (5):
- LOC100775924 (protein kinase PINOID 2)
- LOC100777988 (protein kinase PINOID 2)
- LOC100787216 (protein kinase PINOID 2)
- LOC100795536 (protein kinase PINOID)
- LOC100815648 (protein kinase PINOID)

MapMan bin: Phytohormone action > auxin > transport > polar auxin transport > regulatory kinase (PINOID)
Identifier: 11.2.4.1.2
Parent bin: Phytohormone action > auxin > transport > polar auxin transport
